Novobiocin biosynthesis - Glutamicibacter mysorens
KEGG pathway gmy00401
Organism: Glutamicibacter mysorens (Prokaryotes > Bacteria > Actinomycetota > Glutamicibacter)
Derived from the reference map by orthology, which does not show that the pathway is active here.
Class: Metabolism > Biosynthesis of other secondary metabolites

[Reactions]
* L-Tyrosine <=> 3-(4-Hydroxyphenyl)pyruvate. L-Tyrosine + 2-Oxoglutarate <=> 3-(4-Hydroxyphenyl)pyruvate + L-Glutamate (R00734, EC 2.6.1.1, 2.6.1.9). Catalysed by aspartate aminotransferase: XH9_13790; histidinol-phosphate aminotransferase: XH9_03135, XH9_11205, hisC (XH9_16690).
* Prephenate => 3-(4-Hydroxyphenyl)pyruvate. Prephenate + NAD+ <=> 3-(4-Hydroxyphenyl)pyruvate + CO2 + NADH + H+ (R01728, EC 1.3.1.12). Catalysed by prephenate dehydrogenase: XH9_02800.
